Pathway: Glycine, serine and threonine metabolism - Anastrepha obliqua (West Indian fruit fly)
KEGG pathway aoq00260
Organism: Anastrepha obliqua (West Indian fruit fly) (Eukaryotes > Animals > Insects > Diptera)
The steps and any description are KEGG's general ones. This genome's genes are matched to them by orthology.
Only part of this genome's gene assignments is listed here.
Class: Metabolism > Amino acid metabolism

Serine is derived from 3-phospho-D-glycerate, an intermediate of glycolysis, and glycine is derived from serine. Threonine is an essential amino acid, which animals cannot synthesize. In bacteria and plants, threonine is derived from aspartate.

Serine biosynthesis, glycerate-3P => serine (module M00020, complete in this genome):
1. 3-Phospho-D-glycerate <=> 3-Phosphonooxypyruvate. 3-Phospho-D-glycerate + NAD+ <=> 3-Phosphonooxypyruvate + NADH + H+ (R01513, EC 1.1.1.95). Catalysed by D-3-phosphoglycerate dehydrogenase / 2-oxoglutarate reductase: 129242378.
2. 3-Phosphonooxypyruvate <=> O-Phospho-L-serine. O-Phospho-L-serine + 2-Oxoglutarate <=> 3-Phosphonooxypyruvate + L-Glutamate (R04173, EC 2.6.1.52). Catalysed by phosphoserine aminotransferase: 129236234.
3. O-Phospho-L-serine => L-Serine. O-Phospho-L-serine + H2O <=> L-Serine + Orthophosphate (R00582, EC 3.1.3.3). Catalysed by phosphoserine phosphatase: aay (129235663).

Glycine cleavage system (module M00621, complete in this genome):
1. Glycine + Lipoylprotein <=> [Protein]-S8-aminomethyldihydrolipoyllysine + CO2 (R03425, EC 1.4.4.2). Catalysed by glycine cleavage system P protein (glycine dehydrogenase): 129236181.
2. [Protein]-S8-aminomethyldihydrolipoyllysine + Tetrahydrofolate <=> Dihydrolipoylprotein + 5,10-Methylenetetrahydrofolate + Ammonia (R04125, EC 2.1.2.10). Catalysed by glycine cleavage system T protein (aminomethyltransferase): 129250718.
3. Dihydrolipoylprotein => Lipoylprotein. Dihydrolipoylprotein + NAD+ <=> Lipoylprotein + NADH + H+ (R03815, EC 1.8.1.4). Catalysed by dihydrolipoyl dehydrogenase: 129241305.
4. From the substrate of step 2: Glycine + Tetrahydrofolate => Ammonia + 5,10-Methylenetetrahydrofolate. Glycine + Tetrahydrofolate + NAD+ <=> 5,10-Methylenetetrahydrofolate + Ammonia + CO2 + NADH + H+ (R01221, EC 1.4.1.27). Catalysed by glycine cleavage system P protein (glycine dehydrogenase): 129236181; dihydrolipoyl dehydrogenase: 129241305; glycine cleavage system T protein (aminomethyltransferase): 129250718; glycine cleavage system H protein: ppl (129240837).

Cysteine biosynthesis, homocysteine + serine => cysteine (module M00338, complete in this genome):
1. L-Serine + L-Homocysteine => L-Cystathionine. L-Serine + L-Homocysteine <=> L-Cystathionine + H2O (R01290, EC 4.2.1.22). Catalysed by cystathionine beta-synthase: 129238563.
2. L-Cystathionine <=> L-Cysteine. L-Cystathionine + H2O <=> L-Cysteine + Ammonia + 2-Oxobutanoate (R01001, EC 4.4.1.1). Catalysed by cystathionine gamma-lyase: Cth (129237759).

Further reactions:
Glycine <=> L-Serine. 5,10-Methylenetetrahydrofolate + Glycine + H2O <=> Tetrahydrofolate + L-Serine (R00945, EC 2.1.2.1). Catalysed by glycine hydroxymethyltransferase: Shmt (129239164).
Sarcosine => Glycine. Sarcosine + Tetrahydrofolate + Electron-transferring flavoprotein <=> Glycine + 5,10-Methylenetetrahydrofolate + Reduced electron-transferring flavoprotein (R00611, EC 1.5.8.3). Catalysed by sarcosine dehydrogenase: Sardh (129245314).
Betaine aldehyde => Betaine. Betaine aldehyde + NAD+ + H2O <=> Betaine + NADH + 2 H+ (R02565, EC 1.2.1.8). Catalysed by aldehyde dehydrogenase family 7 member A1: Aldh7A1 (129242426).
Betaine aldehyde => Betaine. Betaine aldehyde + NADP+ + H2O <=> Betaine + NADPH + 2 H+ (R02566, EC 1.2.1.8). Catalysed by aldehyde dehydrogenase family 7 member A1: Aldh7A1.
L-Threonine <=> Glycine. L-Threonine <=> Glycine + Acetaldehyde (R00751, EC 4.1.2.48). Catalysed by threonine aldolase: 129253147.
Glycine => Glyoxylate. Glycine + H2O + Oxygen <=> Glyoxylate + Ammonia + Hydrogen peroxide (R00366, EC 1.4.3.3). Catalysed by D-amino-acid oxidase: Daao2 (129244569).
Glycine <=> Sarcosine. S-Adenosyl-L-methionine + Glycine <=> S-Adenosyl-L-homocysteine + Sarcosine (R00367, EC 2.1.1.20). Catalysed by glycine N-methyltransferase: 129235731.
Glycine <=> L-2-Amino-3-oxobutanoic acid. Acetyl-CoA + Glycine <=> CoA + L-2-Amino-3-oxobutanoic acid (R00371, EC 2.3.1.29). Catalysed by glycine C-acetyltransferase: Gcat (129245910).
Aminoacetone => Methylglyoxal. Aminoacetone + H2O + Oxygen <=> Methylglyoxal + Ammonia + Hydrogen peroxide (R02529, EC 1.4.3.4). Catalysed by monoamine oxidase: shps (129243344).
Glycine <=> Glyoxylate. Glycine + 2-Oxoglutarate <=> Glyoxylate + L-Glutamate (R00372, EC 2.6.1.44). Catalysed by alanine-glyoxylate transaminase / (R)-3-amino-2-methylpropionate-pyruvate transaminase: 129240970; alanine-glyoxylate transaminase / serine-glyoxylate transaminase / serine-pyruvate transaminase: Agxt (129245189).
Glycine => 5-Aminolevulinate. Succinyl-CoA + Glycine <=> 5-Aminolevulinate + CoA + CO2 (R00830, EC 2.3.1.37). Catalysed by 5-aminolevulinate synthase: Alas (129245471).
Glycine <=> L-Allothreonine. L-Allothreonine <=> Glycine + Acetaldehyde (R06171, EC 4.1.2.48). Catalysed by threonine aldolase: 129253147.
L-Threonine => L-2-Amino-3-oxobutanoic acid. L-Threonine + NAD+ <=> L-2-Amino-3-oxobutanoic acid + NADH + H+ (R01465, EC 1.1.1.103). Catalysed by threonine 3-dehydrogenase: Tdh (129242411).
L-Serine <=> Hydroxypyruvate. L-Serine + Pyruvate <=> Hydroxypyruvate + L-Alanine (R00585, EC 2.6.1.51). Catalysed by alanine-glyoxylate transaminase / serine-glyoxylate transaminase / serine-pyruvate transaminase: Agxt.
L-Serine <=> Glycine. L-Serine + Glyoxylate <=> Hydroxypyruvate + Glycine (R00588, EC 2.6.1.45). Catalysed by alanine-glyoxylate transaminase / serine-glyoxylate transaminase / serine-pyruvate transaminase: Agxt.
L-Serine => L-Cysteine. L-Serine + Hydrogen sulfide <=> L-Cysteine + H2O (R00891, EC 4.2.1.22). Catalysed by cystathionine beta-synthase: 129238563.
D-Glycerate <=> Hydroxypyruvate. D-Glycerate + NAD+ <=> Hydroxypyruvate + NADH + H+ (R01388, EC 1.1.1.81). Catalysed by glyoxylate/hydroxypyruvate reductase: 129235483.
D-Glycerate <=> Hydroxypyruvate. D-Glycerate + NADP+ <=> Hydroxypyruvate + NADPH + H+ (R01392, EC 1.1.1.79, 1.1.1.81). Catalysed by glyoxylate/hydroxypyruvate reductase: 129235483.
D-Glycerate => 2-Phospho-D-glycerate. D-Glycerate + ATP <=> 2-Phospho-D-glycerate + ADP (R08572, EC 2.7.1.165). Catalysed by glycerate 2-kinase: 129248349.

Modules complete in this genome:
Serine biosynthesis, glycerate-3P => serine (M00020)
Cysteine biosynthesis, homocysteine + serine => cysteine (M00338)
Glycine cleavage system (M00621)
